# Pard6g
Organism: Mus musculus (translated from human by orthology)
Evidence: text mining, prediction, high-throughput screens or automatic expansion of pathway diagrams; not curated as such by hand
Identifier: Q9JK84
Protein name: Partitioning defective 6 homolog gamma

Text-mined or predicted regulation:
1. Transcription factors without a cited paper, each regulates transcription of Pard6g: Cebpa, Ctcf, Ets1, Foxa1, Sox2, Tfap2c [PAZAR, DoRothEA confidence D]; Nr1h3, Terf1, Tp63 [ReMap, DoRothEA confidence D]